Mismatch repair - Pseudomonas phytophila
KEGG pathway ppao03430
Organism: Pseudomonas phytophila (Prokaryotes > Bacteria > other Gammaproteobacteria > Pseudomonas)
Projected from a reference pathway through KEGG orthologs, so not all of it need apply to this organism.
Class: Genetic Information Processing > Replication and repair

DNA mismatch repair (MMR) is a highly conserved biological pathway that plays a key role in maintaining genomic stability. MMR corrects DNA mismatches generated during DNA replication, thereby preventing mutations from becoming permanent in dividing cells. MMR also suppresses homologous recombination and was recently shown to play a role in DNA damage signaling. Defects in MMR are associated with genome-wide instability, predisposition to certain types of cancer including HNPCC, resistance to certain chemotherapeutic agents, and abnormalities in meiosis and sterility in mammalian systems. The Escherichia coli MMR pathway has been extensively studied and is well characterized. In E. coli, the mismatch-activated MutS-MutL-ATP complex licenses MutH to incise the nearest unmethylated GATC sequence. UvrD and an exonuclease generate a gap. This gap is filled by pol III and DNA ligase. The GATC sites are then methylated by Dam. Several human MMR proteins have been identified based on their homology to E. coli MMR proteins. These include human homologs of MutS and MutL. Although E. coli MutS and MutL proteins are homodimers, human MutS and MutL homologs are heterodimers. The role of hemimethylated dGATC sites as a signal for strand discrimination is not conserved from E. coli to human. Human MMR is presumed to be nick-directed in vivo, and is thought to discriminate daughter and template strands using a strand-specific nick.

Genes:
  mutS (K3169_08155): DNA mismatch repair protein MutS [K03555]
  mutL (K3169_03645): DNA mismatch repair endonuclease MutL [K03572]
  uvrD (K3169_28855): DNA helicase II [K03657; EC 5.6.2.4]
  sbcB (K3169_06060): exodeoxyribonuclease I [K01141; EC 3.1.11.1]
  xseA (K3169_07485): exodeoxyribonuclease VII large subunit [K03601; EC 3.1.11.6]
  K3169_26895: exodeoxyribonuclease VII small subunit [K03602; EC 3.1.11.6]
  recJ (K3169_07725): single-stranded-DNA-specific exonuclease RecJ [K07462; EC 3.1.-.-]
  K3169_05015: single-stranded DNA-binding protein [K03111]
  K3169_27050: single-stranded DNA-binding protein [K03111]
  dnaE (K3169_08065): DNA polymerase III subunit alpha [K02337; EC 2.7.7.7]
  dnaN (K3169_00010): DNA polymerase III subunit beta [K02338; EC 2.7.7.7]
  dnaX (K3169_10745): DNA polymerase III subunit gamma/tau [K02343; EC 2.7.7.7]
  holA (K3169_26605): DNA polymerase III subunit delta [K02340; EC 2.7.7.7]
  K3169_09265: DNA polymerase III subunit delta' [K02341; EC 2.7.7.7]
  K3169_02570: 3'-5' exonuclease [K02342; EC 2.7.7.7]
  K3169_16135: 3'-5' exonuclease [K02342; EC 2.7.7.7]
  dnaQ (K3169_20435): DNA polymerase III subunit epsilon [K02342; EC 2.7.7.7]
  K3169_26440: 3'-5' exonuclease [K02342; EC 2.7.7.7]
  K3169_23520: DNA polymerase III subunit chi [K02339; EC 2.7.7.7]
  ligB (K3169_01930): NAD-dependent DNA ligase LigB [K01972; EC 6.5.1.2]
  ligA (K3169_20780): NAD-dependent DNA ligase LigA [K01972; EC 6.5.1.2]
